# Mmp13
Organism: Mus musculus (translated from human by orthology)
Identifier: P33435
Protein name: Collagenase 3

Regulation collected from pathway and interaction resources:
Mmp14 (Matrix metalloproteinase-14) acts on Mmp13 [HPRD, HPRD-phos; PMID 8663255]
Signalling regulators without a cited paper, each activates Mmp13: Bmp2, Cited2, Cxcl12, Esr2, Hmgb1, Ifng, Mapk3, Plg, S100a4, Tgfb1, Tlr9, Tnf [Wang]
Signalling regulators without a cited paper, each inhibits Mmp13: Hdac4 [Wang]
Jun (Transcription factor Jun) induces transcription of Mmp13 [DoRothEA-A, ExTRI, GEREDB, HOCOMOCO, NTNU.Curated, PAZAR, Pavlidis2021, RegNetwork, SIGNOR, TFactS, TRED, TRRUST, DoRothEA confidence A; PMID 10779518, 10830307, 10891395, 10911363, 11274169, 11641401, 11689447, 11691923, 11852231, 12032154, 12460732, 14575638, 14686613, 15063796, 15084595, 15994313, 16023836, 16919424, 17626252, 17822788, 17905570, 19038372, 19126648, 19783677, 20067416, 20338993, 21461405, 22128168, 22158614, 8957070, 9119388, 9138284, 9212062, 9334186, 9989817]
Runx2 (Runt-related transcription factor 2) induces transcription of Mmp13 [ExTRI, KEGG, NTNU.Curated, SIGNOR, TFactS, TRRUST, DoRothEA confidence A; PMID 10330183, 10671545, 10891395, 11641401, 11691923, 14982932, 15084595, 15564063, 16144844, 16166639, 16636074, 19121369, 19423655, 19649655, 20870727, 21461405, 22095691]
Ets1 (Protein C-ets-1) induces transcription of Mmp13 [DoRothEA-A, ExTRI, GEREDB, NTNU.Curated, PAZAR, SIGNOR, TRRUST, DoRothEA confidence A; PMID 11852231, 16127276, 18639639, 22270366, 8683934, 9138284]
Etv4 induces transcription of Mmp13 [ExTRI, NTNU.Curated, RegNetwork, TRED, DoRothEA confidence D; PMID 10915220, 17612627, 19014879, 9119388, 9537651, 9888461]
Fos (Protein c-Fos) induces transcription of Mmp13 [ExTRI, JASPAR, KEGG, NTNU.Curated, RegNetwork, TRED, DoRothEA confidence C; PMID 10779518, 11641401, 12460732, 14575638, 19038372, 19126648]
Ybx1 (Y-box-binding protein 1) represses transcription of Mmp13 [DoRothEA-A, ExTRI, HTRI, HTRIdb, SIGNOR, TRRUST, DoRothEA confidence A; PMID 10330183, 11274169, 11641401, 17822788]
Cebpb (CCAAT/enhancer-binding protein beta) induces transcription of Mmp13 [ExTRI, HTRI, HTRIdb, KEGG, NTNU.Curated, DoRothEA confidence D; PMID 19248099, 22095691, 9115242]
Esr1 (Estrogen receptor) induces transcription of Mmp13 [ExTRI, GEREDB, NTNU.Curated, PAZAR, TRRUST, DoRothEA confidence A; PMID 16919424, 18358246, 19185056]
Jund (Transcription factor JunD) induces transcription of Mmp13 [ExTRI, GEREDB, HOCOMOCO, JASPAR, NTNU.Curated, TFactS, DoRothEA confidence A; PMID 10779518, 14686613, 16144844]
Nfkb1 (Nuclear factor NF-kappa-B p105 subunit) induces transcription of Mmp13 [ExTRI, KEGG, RegNetwork, TRED, TRRUST, DoRothEA confidence A; PMID 12734180, 19022820, 20579762]
Rela (Transcription factor p65) induces transcription of Mmp13 [GEREDB, TRRUST, DoRothEA confidence D; PMID 12734180, 19022820, 19783677]
Smad3 (SMAD family member 3) induces transcription of Mmp13 [ExTRI, GEREDB, NTNU.Curated, RegNetwork, TRED, DoRothEA confidence D; PMID 12270924, 15084595, 16407850]
Stat1 represses transcription of Mmp13 [ExTRI, GEREDB, PAZAR, SIGNOR, TRRUST, DoRothEA confidence A; PMID 10645003, 17179173, 17208315]
Erg (Transcriptional regulator ERG) induces transcription of Mmp13 [ExTRI, NTNU.Curated; PMID 8957070, 9334186]
Fosl2 (Fos-related antigen 2) induces transcription of Mmp13 [GEREDB, HOCOMOCO, NTNU.Curated, TFactS, DoRothEA confidence A; PMID 10779518, 16144844]
Hdac4 (Histone deacetylase 4) represses transcription of Mmp13 [SIGNOR, TRRUST; PMID 17656568, 19423655]
Lef1 (Lymphoid enhancer-binding factor 1) induces transcription of Mmp13 [ExTRI, GEREDB, NTNU.Curated, Pavlidis2021; PMID 17971297, 19783677]
Ar (Androgen receptor) regulates transcription of Mmp13 [DoRothEA-reviews, DoRothEA confidence A; PMID 17721441]
Cited2 (Cbp/p300-interacting transactivator 2) represses transcription of Mmp13 [SIGNOR, TRRUST; PMID 12960175]
Creb1 (Cyclic AMP-responsive element-binding protein 1) induces transcription of Mmp13 [ExTRI, NTNU.Curated; PMID 22505473]
Ctnnb1 (Catenin beta-1) induces transcription of Mmp13 [Pavlidis2021; PMID 17971297]
Elf3 (ETS-related transcription factor Elf-3) induces transcription of Mmp13 [ExTRI, NTNU.Curated; PMID 22158614]
Elk1 (ETS domain-containing protein Elk-1) regulates transcription of Mmp13 [DoRothEA-reviews, DoRothEA confidence A; PMID 19687146]
Esr2 (Estrogen receptor beta) induces transcription of Mmp13 [ExTRI, GEREDB, NTNU.Curated; PMID 17612627]
Fgf2 (Fibroblast growth factor 2) induces transcription of Mmp13 [SIGNOR; PMID 15564063]
Fosl1 (Fos-related antigen 1) induces transcription of Mmp13 [ExTRI, NTNU.Curated; PMID 10891395]
Hdac9 induces transcription of Mmp13 [TRRUST; PMID 18054336]
Hes1 (Transcription factor HES-1) induces transcription of Mmp13 [Pavlidis2021; PMID 25733872]
Ing2 (Inhibitor of growth protein 2) induces transcription of Mmp13 [TRRUST; PMID 19437536]
Junb (Transcription factor JunB) induces transcription of Mmp13 [ExTRI, NTNU.Curated; PMID 15084595]
Maf (Transcription factor Maf) induces transcription of Mmp13 [DoRothEA-A, ExTRI, HTRI, HTRIdb, SIGNOR, TRRUST, DoRothEA confidence A; PMID 20067416]
Mafb (Transcription factor MafB) induces transcription of Mmp13 [ExTRI, NTNU.Curated; PMID 22961837]
Nr4a2 (Nuclear receptor subfamily 4 group A member 2) induces transcription of Mmp13 [ExTRI, NTNU.Curated; PMID 22275273]
Smad2 (SMAD family member 2) induces transcription of Mmp13 [ExTRI, NTNU.Curated; PMID 14982932]
Sp7 (Transcription factor Sp7) induces transcription of Mmp13 [ExTRI, NTNU.Curated; PMID 23185634]
Spdef (SAM pointed domain-containing Ets transcription factor) represses transcription of Mmp13 [SIGNOR; PMID 22761428]
Tp53 (Cellular tumor antigen p53) represses transcription of Mmp13 [ExTRI, NTNU.Curated, RegNetwork, TRED, DoRothEA confidence D; PMID 10753945]
Zfp384 induces transcription of Mmp13 [ExTRI, GEREDB, NTNU.Curated; PMID 16868967]
Cleavage at Gly55 by Mmp14 [HPRD; PMID 8663255]
Cleavage at Glu104 by Mmp14 [HPRD; PMID 8663255]
Binding partners, no direction known: Dixdc1 [KEGG]; Mmp13 [HINT, HPRD; PMID 10074939, 15734640, 15734645, 15780611, 16005220, 16603129, 17606376, 17623656, 19422229, 19692239, 20005097, 20726512, 21370305, 21669521, 21937229, 22017539, 22153941, 23810497, 23913860, 25192810, 25264600, 25330343, 27966948, 28653849, 30615822]; Postn [KEGG]